Organism: Triticum turgidum

Inferred computationally, by protein orthology, from the curated rice pathway; names of forms and residue numbers follow that pathway's proteins.

Steps in order:

Step 1: L-canaline+carbamoyl-phosphate->O-ureidohomoserine+phosphate
L-canaline + CAP => O-ureidohomoserine + Pi
Takes place in: cytosol
Enzyme or catalyst: Ornithine carbamoyltransferase, ornithine carbamoyltransferase activity (EC 2.1.3.3)
Where:
  CAP = carbamoyl phosphate(2-)
  Ornithine carbamoyltransferase = any of TRITD5Bv1G066660, Homologues of ornithine carbamoyltransferase (LOC_OS02G47590)
  Homologues of ornithine carbamoyltransferase (LOC_OS02G47590) = any of TRITD6Bv1G159380, TRITD6Av1G172010
Next: step 2

Step 2: O-ureidohomoserine+L-aspartate+ATP->canavaninosuccinate+AMP+diphosphate
O-ureidohomoserine + L-Asp + ATP => canavaninosuccinate + AMP + PPi
Takes place in: cytosol
Enzyme or catalyst: Homologues of argininosuccinate synthase (LOC_OS12G13320.1), argininosuccinate synthase activity (EC 6.3.4.5)
Where:
  L-Asp = L-aspartate(1-)
  Homologues of argininosuccinate synthase (LOC_OS12G13320.1) = any of TRITD1Bv1G144290, TRITD1Av1G158260

Genes (5): TRITD1Av1G158260, TRITD1Bv1G144290, TRITD5Bv1G066660, TRITD6Av1G172010, TRITD6Bv1G159380

Name of the pathway: Canavanine biosynthesis
Plant Reactome R-TTU-1119444; GO: amino acid biosynthetic process (GO:0008652)

Part of: Amino acid biosynthesis